# Acarbose and validamycin biosynthesis - Alistipes onderdonkii subsp. vulgaris
KEGG pathway aok00525
Organism: Alistipes onderdonkii subsp. vulgaris (Prokaryotes > Bacteria > Bacteroidota > Alistipes)
Projected from a reference pathway through KEGG orthologs, so not all of it need apply to this organism.
Class: Metabolism > Biosynthesis of other secondary metabolites

Reactions:
* D-Glucose 1-phosphate => dTDP-glucose. dTTP + D-Glucose 1-phosphate <=> Diphosphate + dTDP-glucose (R02328, EC 2.7.7.24). Catalysed by glucose-1-phosphate thymidylyltransferase: A3BBH6_13930, A3BBH6_26740.
* dTDP-glucose => dTDP-4-oxo-6-deoxy-D-glucose. dTDP-glucose <=> dTDP-4-oxo-6-deoxy-D-glucose + H2O (R06513, EC 4.2.1.46). Catalysed by dTDP-glucose 4,6-dehydratase: A3BBH6_13970, A3BBH6_26700.
